Organism: Mus musculus (translated from human by orthology)
Evidence: text mining, prediction, high-throughput screens or automatic expansion of pathway diagrams; not curated as such by hand

Text-mined or predicted regulation:
Transcription factors without a cited paper, each regulates transcription of [this gene product]: E2f4, Ets1, Hnf4a, Stat1 [PAZAR, DoRothEA confidence D]; Zbtb11 [ReMap, DoRothEA confidence D]

Target: Ndufaf1
Identifier: A0A0R4J081